Organism: Labrys okinawensis. Proteins placed by automatic annotation (unreviewed entries).

Member: UDP-glucose 4-epimerase (EC 5.1.3.2). Genes: galE (C5L14_18865, A0A2S9QAP1), galE (C5L14_14865, A0A2S9QB92)
  UDP-alpha-D-glucose = UDP-alpha-D-galactose [RHEA:22168]

Pathway: galactose metabolism (carbohydrate metabolism) in Labrys okinawensis.
